Organism: Scandinavium goeteborgense CCUG 66741, genome GCF_003935895.2 (Gammaproteobacteria); 9 of 9 orthologous groups of one pathway present.

- NadB, Aspartate oxidase (COG0029; EC 1.4.3.16): A8O29_RS05970 (WP_125355264.1, 539 aa)
  L-aspartate + O2 = iminosuccinate + H2O2
- NadA, Quinolinate synthase (COG0379; EC 2.5.1.72): A8O29_RS15930 (WP_125354747.1, 347 aa)
  iminosuccinate + dihydroxyacetone phosphate = quinolinate + phosphate + 2 H2O + H(+)
- NadC, Nicotinate-nucleotide pyrophosphorylase (COG0157; EC 2.4.2.19): A8O29_RS19070 (WP_125354584.1, 297 aa)
  nicotinate beta-D-ribonucleotide + CO2 + diphosphate = quinolinate + 5-phospho-alpha-D-ribose 1-diphosphate + 2 H(+)
- PncB, Nicotinate phosphoribosyltransferase (COG1488; EC 6.3.4.21): A8O29_RS14835 (WP_125355646.1, 400 aa)
  5-phospho-alpha-D-ribose 1-diphosphate + nicotinate + ATP + H2O = nicotinate beta-D-ribonucleotide + ADP + phosphate + diphosphate
- NadD, Nicotinate mononucleotide adenylyltransferase (COG1057; EC 2.7.7.18): A8O29_RS16335 (WP_125355166.1, 213 aa)
  nicotinate beta-D-ribonucleotide + ATP + H(+) = deamido-NAD(+) + diphosphate
- NadE, NAD+ synthase (COG0171; EC 6.3.1.5): A8O29_RS13595 (WP_125354811.1, 275 aa)
  deamido-NAD(+) + NH4(+) + ATP = AMP + diphosphate + NAD(+) + H(+)
- NadR, Nicotinamide mononucleotide adenylyltransferase (COG1056; EC 2.7.7.1): A8O29_RS19600 (WP_110510687.1, 410 aa)
  beta-nicotinamide D-ribonucleotide + ATP + H(+) = diphosphate + NAD(+)
- PncC, Nicotinamide mononucleotide deamidase (COG1546; EC 3.5.1.42): A8O29_RS05190 (WP_125352128.1, 165 aa)
  beta-nicotinamide D-ribonucleotide + H2O = nicotinate beta-D-ribonucleotide + NH4(+)
- NadR3, Ribosylnicotinamide kinase (COG3172; EC 2.7.1.22): A8O29_RS19600 (WP_110510687.1, 410 aa)
  beta-nicotinamide D-riboside + ATP = beta-nicotinamide D-ribonucleotide + ADP + H(+)

Pathway or system: NAD biosynthesis.
